Organism: Populus trichocarpa

Inferred computationally, by protein orthology, from the curated rice pathway; names of forms and residue numbers follow that pathway's proteins.

Steps in order:

1. Formation of Okazaki fragments
Equation: Processive complex → Processive complex:Okazaki fragment
Location: nucleoplasm
Catalyst: DNA polymerase delta tetramer, DNA-directed DNA polymerase activity (EC 2.7.7.7)
Where:
  Processive complex = complex of DNA polymerase delta tetramer, RNA primer:DNA primer:origin duplex:PCNA homotrimer
  DNA polymerase delta tetramer = complex of LOC7466858, Homologues of POLD2, LOC18095449, Ghost homologue of POLD4
  Homologues of POLD2 = any of LOC7483976, LOC7479528
  RNA primer:DNA primer:origin duplex:PCNA homotrimer = complex of RNA primer:origin duplex:DNA primer, PCNA homotrimer
  RNA primer:origin duplex:DNA primer = complex of DNA primer, RNA primer:origin duplex:DNA polymerase alpha:primase complex
  RNA primer:origin duplex:DNA polymerase alpha:primase complex = complex of RNA primer, origin of replication, DNA polymerase alpha:primase
  DNA polymerase alpha:primase = complex of LOC7483107, LOC18102432, LOC7481211, Ghost homologue of POLA4
  PCNA homotrimer = complex of 3 Homologues of PCNA
  Homologues of PCNA = any of LOC7481501, LOC7478554
  Processive complex:Okazaki fragment = complex of Processive complex, Okazaki fragment
Follows, from another pathway: Formation of Processive complex
Followed by: step 2

2. Formation of Flap intermediate
Equation: Processive complex:Okazaki fragment → Processive complex:Okazaki fragment:Flap
Location: nucleoplasm
Where:
  Processive complex:Okazaki fragment:Flap = complex of Processive complex:Okazaki fragment, Flap
Followed by: step 3

3. Binding of RPA to the Flap
Equation: RPA-C + Processive complex:Okazaki fragment:Flap → Processive complex:Okazaki fragment:Flap:RPA heterotrimer
Location: nucleoplasm
Where:
  RPA-C = complex of Homologues of RPA3, Ghost homologue of RPA1C, Ghost homologue of RPA2C
  Homologues of RPA3 = any of Potri.006G212100.v4.1, Potri.006G211900.v4.1
  Processive complex:Okazaki fragment:Flap:RPA heterotrimer = complex of Processive complex:Okazaki fragment:Flap, RPA-C

Participating genes (11): LOC18095449, LOC18102432, LOC7466858, LOC7478554, LOC7479528, LOC7481211, LOC7481501, LOC7483107, LOC7483976, Potri.006G211900.v4.1, Potri.006G212100.v4.1

Pathway: Lagging strand synthesis
Plant Reactome R-PTI-9675885

Part of: DNA strand Elongation